Pyruvate fermentation in Chitinilyticum piscinae

Class: Fermentation. Proteins placed by automatic annotation (unreviewed entries).

Sub-pathway: formate from pyruvate
Step 1 of 1: formate C-acetyltransferase (EC 2.3.1.54). Genes: pflB (INR99_05660, A0A8J7K800)
  formate + acetyl-CoA = pyruvate + CoA [RHEA:11844]
